Organism: Brachybacterium avium. Proteins placed by automatic annotation (unreviewed entries).

Sub-pathway: D-xylulose 5-phosphate from L-arabinose (bacterial route)
Step 1 of 3: L-arabinose isomerase (EC 5.3.1.4). Genes: araA (CFK39_07185, A0A220UC50)
  beta-L-arabinopyranose = L-ribulose [RHEA:14821]

Pathway: L-arabinose degradation via L-ribulose (carbohydrate degradation) in Brachybacterium avium.
